GMP biosynthesis in Rhodobacter xanthinilyticus

Class: Purine metabolism. Proteins placed by automatic annotation (unreviewed entries).

Sub-pathway: GMP from XMP (L-Gln route)
Step 1 of 1: GMP synthase (glutamine-hydrolyzing) (EC 6.3.5.2). Genes: guaA (LPB142_09420, A0A1D9MCB1)
  XMP + L-glutamine + ATP + H2O = GMP + L-glutamate + AMP + diphosphate + 2 H(+) [RHEA:11680]
